# Methane metabolism - Capnocytophaga stomatis
KEGG pathway csto00680
Organism: Capnocytophaga stomatis (Prokaryotes > Bacteria > Bacteroidota > Capnocytophaga)
Genes are placed on KEGG's reference pathway by orthology. The organism may not use every step.
Class: Metabolism > Energy metabolism

## Serine biosynthesis, glycerate-3P => serine (module M00020, partly present)
1. 3-Phospho-D-glycerate => 3-Phosphonooxypyruvate. 3-Phospho-D-glycerate + NAD+ <=> 3-Phosphonooxypyruvate + NADH + H+ (R01513, EC 1.1.1.95). Catalysed by D-3-phosphoglycerate dehydrogenase / 2-oxoglutarate reductase: CGC58_05935, CGC58_10885.
2. 3-Phosphonooxypyruvate => O-Phospho-L-serine. O-Phospho-L-serine + 2-Oxoglutarate <=> 3-Phosphonooxypyruvate + L-Glutamate (R04173, EC 2.6.1.52). Catalysed by phosphoserine aminotransferase: CGC58_03260.
3. O-Phospho-L-serine => L-Serine. Reaction R00582. No gene is listed for this step.

## Formaldehyde assimilation, xylulose monophosphate pathway (module M00344, partly present)
1. Formaldehyde => Glycerone. Reaction R01440. No gene is listed for this step.
2. Glycerone => Glycerone phosphate. Reaction R01011. No gene is listed for this step.
3. Glycerone phosphate <=> D-Fructose 1,6-bisphosphate. D-Fructose 1,6-bisphosphate <=> Glycerone phosphate + D-Glyceraldehyde 3-phosphate (R01068, EC 4.1.2.13). Catalysed by fructose-bisphosphate aldolase, class II: CGC58_00425.
4. D-Fructose 1,6-bisphosphate => D-Fructose 6-phosphate. D-Fructose 1,6-bisphosphate + H2O <=> D-Fructose 6-phosphate + Orthophosphate (R00762, EC 3.1.3.11). Catalysed by fructose-1,6-bisphosphatase I: CGC58_06655.

## Further reactions
Glycine => L-Serine. 5,10-Methylenetetrahydrofolate + Glycine + H2O <=> Tetrahydrofolate + L-Serine (R00945, EC 2.1.2.1). Catalysed by glycine hydroxymethyltransferase: glyA (CGC58_01490).
2-Phospho-D-glycerate <=> Phosphoenolpyruvate. 2-Phospho-D-glycerate <=> Phosphoenolpyruvate + H2O (R00658, EC 4.2.1.11). Catalysed by enolase 1/2/3: CGC58_09380.
Phosphoenolpyruvate => Oxaloacetate. Orthophosphate + Oxaloacetate <=> H2O + Phosphoenolpyruvate + CO2 (R00345, EC 4.1.1.31). Catalysed by phosphoenolpyruvate carboxylase: CGC58_00365.
Oxaloacetate => (S)-Malate. (S)-Malate + NAD+ <=> Oxaloacetate + NADH + H+ (R00342, EC 1.1.1.37). Catalysed by malate dehydrogenase: mdh (CGC58_03465).
Coenzyme M 7-mercaptoheptanoylthreonine-phosphate heterodisulfide => Coenzyme B + Coenzyme M. Coenzyme M 7-mercaptoheptanoylthreonine-phosphate heterodisulfide + Dihydromethanophenazine <=> Coenzyme B + Coenzyme M + Methanophenazine (R04540, EC 1.8.98.1). Catalysed by heterodisulfide reductase subunit D: CGC58_10455.
Acetate <=> Acetyl phosphate. ATP + Acetate <=> ADP + Acetyl phosphate (R00315, EC 2.7.2.1). Catalysed by acetate kinase: CGC58_00885.
Acetyl phosphate <=> Acetyl-CoA. Acetyl-CoA + Orthophosphate <=> CoA + Acetyl phosphate (R00230, EC 2.3.1.8). Catalysed by phosphate acetyltransferase: CGC58_00895.
Acetate <=> Acetyl-CoA. ATP + Acetate + CoA <=> AMP + Diphosphate + Acetyl-CoA (R00235, EC 6.2.1.1). Catalysed by acetyl-CoA synthetase: acs (CGC58_02060).
(2R)-3-Sulfolactate => 3-Sulfopyruvate. (2R)-3-Sulfolactate + NAD+ <=> 3-Sulfopyruvate + NADH + H+ (R07136, EC 1.1.1.37). Catalysed by malate dehydrogenase: mdh.
D-Fructose 6-phosphate => D-Fructose 1,6-bisphosphate. ATP + D-Fructose 6-phosphate <=> ADP + D-Fructose 1,6-bisphosphate (R00756, EC 2.7.1.11). Catalysed by 6-phosphofructokinase 1: pfkA (CGC58_11075).
L-Serine => 5,10-Methylenetetrahydromethanopterin. L-Serine + 5,6,7,8-Tetrahydromethanopterin <=> 5,10-Methylenetetrahydromethanopterin + Glycine + H2O (R09099, EC 2.1.2.1). Catalysed by glycine hydroxymethyltransferase: glyA.
2-Phospho-D-glycerate <=> 3-Phospho-D-glycerate (R01518, EC 5.4.2.11). Catalysed by 2,3-bisphosphoglycerate-dependent phosphoglycerate mutase: gpmA (CGC58_11185).
